O-Antigen repeat unit biosynthesis - Geothrix oryzae
KEGG pathway gex00542
Organism: Geothrix oryzae (Prokaryotes > Bacteria > Acidobacteriota > Geothrix)
Genes are placed on KEGG's reference pathway by orthology. The organism may not use every step.
Only part of this genome's gene assignments is listed here.
Class: Metabolism > Glycan biosynthesis and metabolism

O-antigen is a repetitive glycan polymer synthesized as the most variable part in the lipopolysaccharide (LPS) biosynthesis (map00541). Structural diversity of O-antigen repeat units results from genetic diversity as summarized here for completely sequenced Escherichia coli genomes, many of which are for pathogenic strains.

Genes:
GETHOR_21670: hypothetical protein [K02851; EC 2.7.8.33, 2.7.8.35]
